One subsystem of EMBL GEMs Microbulbifer thermotolerans DAU221, a genome-scale metabolic model of Microbulbifer thermotolerans DAU221: 8 reactions and 12 genes.
The model file names no subsystems; reactions are grouped by the subsystem or pathway that their identifiers have in BiGG, VMH, KEGG or MetaCyc, so a group may be only a fragment of its pathway.

- Acetate + ATP + CoA → Acetyl-CoA + AMP + Diphosphate in the cytosol. Acetyl-CoA synthetase (EC 6.2.1.1), encoded by acs or acs or WP_082817472.1.
- Acetate + Succinyl-CoA ⇌ Acetyl-CoA + Succinate in the cytosol. Succinyl-CoA:acetate CoA transferase (EC 2.8.3.18), encoded by A3224_RS15615.
- Ethanol + NAD+ ⇌ Acetaldehyde + H+ + NADH in the cytosol. Alcohol dehydrogenase (ethanol) (EC 1.1.1.71), encoded by A3224_RS01785 or A3224_RS16125.
- Acetol + H+ + NADPH → (S)-Propane-1,2-diol + NADP+ in the cytosol. Aldose reductase (acetol), no gene assigned.
- D-Lactate + NAD+ ⇌ H+ + NADH + Pyruvate in the cytosol. D-lactate dehydrogenase (EC 1.1.1.28), encoded by A3224_RS06480.
- CoA + H+ + Pyruvate + Flavodoxin (oxidized) - obsolete → Acetyl-CoA + CO2 + Flavodoxin (reduced) - obsolete in the cytosol. Pyruvate flavodoxin oxidoreductase (EC 1.2.7.-, 1.2.7.1), encoded by (ygfZ and A3224_RS10185) or (A3224_RS10185 and A3224_RS15730).
- ATP [cytosol] + H2O [cytosol] + Sodium [cytosol] → ADP [cytosol] + H+ [cytosol] + Phosphate [cytosol] + Sodium [extracellular space]. Sodium transport out via ABC system (EC 3.6.3.15, 3.6.3.7), encoded by A3224_RS02320 and WP_067150953.1.
- H+ + Oxaloacetate → CO2 + Pyruvate in the cytosol. Oxaloacetate decarboxylase (EC 4.1.1.3), encoded by A3224_RS04795.

Genes: acs, WP_082817472.1, A3224_RS01785, A3224_RS16125, A3224_RS06480, A3224_RS02320, WP_067150953.1, A3224_RS04795, ygfZ, A3224_RS10185, A3224_RS15730, A3224_RS15615

Subsystem: Pyruvate metabolism